PpGpp biosynthesis in Peptoclostridium acidaminophilum DSM 3953

Class: Purine metabolism. Proteins placed by automatic annotation (unreviewed entries).

Sub-pathway: ppGpp from GTP
Step 1 of 2: GTP diphosphokinase (EC 2.7.6.5). Genes: relA (EAL2_c09760, W8T5Y6)
  GTP + ATP = guanosine 3'-diphosphate 5'-triphosphate + AMP [RHEA:22088]

Not placed at a step:
Other members. Genes: yjbM (EAL2_c07260, W8TIJ1), EAL2_c08820 (W8TJ19)
